Organism: Nocardiopsis aegyptia. Proteins placed by automatic annotation (unreviewed entries).

Sub-pathway: 2-amino-4-hydroxy-6-hydroxymethyl-7,8-dihydropteridine diphosphate from 7,8-dihydroneopterin triphosphate
Step 3 of 4: dihydroneopterin aldolase (EC 4.1.2.25). Genes: HNR10_002473 (A0A7Z0JAB2)
  7,8-dihydroneopterin = 6-hydroxymethyl-7,8-dihydropterin + glycolaldehyde [RHEA:10540]
Step 4 of 4: 2-amino-4-hydroxy-6-hydroxymethyldihydropteridine diphosphokinase (EC 2.7.6.3). Genes: HNR10_002472 (A0A7Z0J9Z8)
  6-hydroxymethyl-7,8-dihydropterin + ATP = (7,8-dihydropterin-6-yl)methyl diphosphate + AMP + H(+) [RHEA:11412]

Sub-pathway: 7,8-dihydrofolate from 2-amino-4-hydroxy-6-hydroxymethyl-7,8-dihydropteridine diphosphate and 4-aminobenzoate
Step 1 of 2: dihydropteroate synthase (EC 2.5.1.15). Genes: HNR10_002475 (A0A7Z0JAN1)
  (7,8-dihydropterin-6-yl)methyl diphosphate + 4-aminobenzoate = 7,8-dihydropteroate + diphosphate [RHEA:19949]

Not placed at a step:
Other members. Genes: HNR10_001041 (A0A7Z0EKX0)

Pathway: tetrahydrofolate biosynthesis (cofactor biosynthesis) in Nocardiopsis aegyptia.
